Organism: Catharus fuscescens. Proteins placed by automatic annotation (unreviewed entries).

Sub-pathway: CTP from UDP
Step 2 of 2: CTP synthase (glutamine hydrolyzing) (EC 6.3.4.2). Genes: Ctps2 (CATFUS_R09790, A0A7L2DGZ3), Ctps1 (CATFUS_R11486, A0A7L2DJP9)
  UTP + L-glutamine + ATP + H2O = CTP + L-glutamate + ADP + phosphate + 2 H(+) [RHEA:26426]

Pathway: CTP biosynthesis via de novo pathway (pyrimidine metabolism) in Catharus fuscescens.
